Lipopolysaccharide biosynthesis in Flavobacterium frigidarium
Subsystem of Flavobacterium_frigidarium_A3_bc50_testmultiplegenomes (TheMEMOLab/SalmonMicrobialGenomeAtlas_SMGA), a genome-scale metabolic model of Flavobacterium frigidarium. It holds 31 reactions and 15 genes.

1. Glucosyltransferase IV, reversible
   phosphate + Sucrose <=> D-Fructose + D-Glucose 1-phosphate  (cytosol)
   Genes: Flavobacterium_frigidarium_A3_bc50__testmultiplegenomes.RAST.CDS.3039

2. 3-deoxy-D-manno-octulosonic-acid 8-phosphate synthease, reversible
   D-Arabinose 5-phosphate + H2O + Phosphoenolpyruvate <=> 3-Deoxy-D-manno-octulosonate 8-phosphate + phosphate  (cytosol)
   Genes: Flavobacterium_frigidarium_A3_bc50__testmultiplegenomes.RAST.CDS.2353

3. 3-deoxy-manno-octulosonate-8-phosphatase, EC 3.1.3.45
   H2O + 3-Deoxy-D-manno-octulosonate 8-phosphate => 3-Deoxy-D-manno-2-octulosonate + phosphate  (cytosol)
   Genes: Flavobacterium_frigidarium_A3_bc50__testmultiplegenomes.RAST.CDS.2119

4. 3-deoxy-manno-octulosonate cytidylyltransferase, EC 2.7.7.38
   CTP + 3-Deoxy-D-manno-2-octulosonate => CMP-3-deoxy-D-manno-octulosonate + Diphosphate  (cytosol)
   Genes: Flavobacterium_frigidarium_A3_bc50__testmultiplegenomes.RAST.CDS.1872

5. 3-deoxy-D-manno-octulosonic acid transferase
   CMP-3-deoxy-D-manno-octulosonate + KDO-lipid IV(A) <=> CMP + H+ + KDO(2)-lipid IV(A)  (cytosol)
   Genes: Flavobacterium_frigidarium_A3_bc50__testmultiplegenomes.RAST.CDS.2962

6. Endotoxin Synthesis (lauroyl transferase), EC 2.3.1.241
   Dodecanoyl-ACP (n-C12:0ACP) + KDO(2)-lipid IV(A) => acyl carrier protein + KDO(2)-lipid IV(A) with laurate  (cytosol)
   Genes: Flavobacterium_frigidarium_A3_bc50__testmultiplegenomes.RAST.CDS.1535

7. Endotoxin Synthesis (myristoyl transferase), EC 2.3.1.243
   KDO(2)-lipid IV(A) with laurate + Myristoyl-ACP (n-C14:0ACP) => acyl carrier protein + KDO(2)-lipid (A)  (cytosol)

8. heptosyltransferase I (LPS core synthesis), EC 2.4
   ADP-L-glycero-D-manno-heptose + KDO(2)-lipid (A) => ADP + H+ + heptosyl-kdo2-lipidA  (cytosol)

9. heptosyltransferase II (LPS core synthesis), EC 2
   ADP-L-glycero-D-manno-heptose + heptosyl-kdo2-lipidA => ADP + H+ + heptosyl-heptosyl-kdo2-lipidA  (cytosol)

10. LPS heptose kinase I (LPS core synthesis)
   ATP + heptosyl-heptosyl-kdo2-lipidA => ADP + H+ + phospho-heptosyl-heptosyl-kdo2-lipidA  (cytosol)

11. heptosyltransferase III (LPS core synthesis)
   ADP-L-glycero-D-manno-heptose + phospho-heptosyl-heptosyl-kdo2-lipidA => ADP + H+ + heptosyl-phospho-heptosyl-heptosyl-kdo2-lipidA  (cytosol)
   Genes: Flavobacterium_frigidarium_A3_bc50__testmultiplegenomes.RAST.CDS.1304

12. LPS heptose kinase II (LPS core synthesis)
   ATP + heptosyl-phospho-heptosyl-heptosyl-kdo2-lipidA => ADP + H+ + phospho-heptosyl-phospho-heptosyl-heptosyl-kdo2-lipidA  (cytosol)

13. 3-deoxy-D-manno-octulosonic acid transferase III (LPS core biosynthesis)
   CMP-3-deoxy-D-manno-octulosonate + phospho-heptosyl-phospho-heptosyl-heptosyl-kdo2-lipidA => CMP + H+ + kdo-phospho-heptosyl-phospho-heptosyl-heptosyl-kdo2-lipidA  (cytosol)

14. rhamnosyltransferase I (LPS core biosynthesis)
   dTDP-L-rhamnose + kdo-phospho-heptosyl-phospho-heptosyl-heptosyl-kdo2-lipidA => dTDP + H+ + inner core oligosaccharide lipid A (E coli)  (cytosol)

15. glucosyltransferase I (LPS core synthesis)
   inner core oligosaccharide lipid A (E coli) + UDPglucose => glucosyl-inner core oligosaccharide lipid A + H+ + UDP  (cytosol)

16. galactosyltransferase I (LPS core synthesis)
   glucosyl-inner core oligosaccharide lipid A + UDPglucose => galactosyl-glucosyl-inner core oligosaccharide lipid A + H+ + UDP  (cytosol)

17. glucosyltransferase II (LPS core synthesis)
   galactosyl-glucosyl-inner core oligosaccharide lipid A + UDPglucose => glucosyl-galactosyl-glucosyl-inner core oligosaccharide lipid A + H+ + UDP  (cytosol)

18. glucosyltransferase III (LPS core synthesis)
   glucosyl-galactosyl-glucosyl-inner core oligosaccharide lipid A + UDPglucose => glucosyl-glucosyl-galactosyl-glucosyl-inner core oligosaccharide lipid A + H+ + UDP  (cytosol)

19. heptosyltransferase IV (LPS core synthesis), EC 2.4.1.56
   ADP-L-glycero-D-manno-heptose + glucosyl-glucosyl-galactosyl-glucosyl-inner core oligosaccharide lipid A => ADP + core oligosaccharide lipid A + H+  (cytosol)

20. 3-deoxy-D-manno-octulosonic acid transferase, EC 2.4.99.12
   CMP-3-deoxy-D-manno-octulosonate + 2,3,23-Tetrakis(beta-hydroxymyristoyl)-D-glucosaminyl-1,6-beta-D-glucosamine 1,4-bisphosphate => CMP + H+ + KDO-lipid IV(A)  (cytosol)
   Genes: Flavobacterium_frigidarium_A3_bc50__testmultiplegenomes.RAST.CDS.2962

21. sedoheptulose 7-phosphate isomerase (reversible)
   Sedoheptulose 7-phosphate <=> D-Glycero-D-manno-heptose 7-phosphate  (cytosol)

22. D-glycero-D-manno-heptose 7-phosphate kinase
   ATP + D-Glycero-D-manno-heptose 7-phosphate => ADP + D-Glycero-D-manno-heptose 1,7-bisphosphate + H+  (cytosol)

23. D-glycero-D-manno-heptose 1,7-bisphosphate phosphatase
   D-Glycero-D-manno-heptose 1,7-bisphosphate + H2O => D-Glycero-D-manno-heptose 1-phosphate + phosphate  (cytosol)

24. D-glycero-D-manno-hepose 1-phosphate adenyltransferase, EC 2.7.7.70
   ATP + D-Glycero-D-manno-heptose 1-phosphate + H+ => ADP-D-glycero-D-manno-heptose + Diphosphate  (cytosol)

25. ADP-D-glycero-D-manno-heptose epimerase, EC 5.1.3.20
   ADP-D-glycero-D-manno-heptose => ADP-L-glycero-D-manno-heptose  (cytosol)

26. dTDP-4-dehydrorhamnose reductase, reversible
   dTDP-4-dehydro-6-deoxy-L-mannose(2-) + H+ + NADPH <=> dTDP-L-rhamnose + NADP+  (cytosol)
   Genes: Flavobacterium_frigidarium_A3_bc50__testmultiplegenomes.RAST.CDS.777

27. UDP-3-O-acetylglucosamine deacetylase, EC 3.5.1.108
   H2O + UDP-3-O-(3-hydroxytetradecanoyl)-N-acetylglucosamine => Acetate + UDP-3-O-(3-hydroxytetradecanoyl)-D-glucosamine  (cytosol)
   Genes: Flavobacterium_frigidarium_A3_bc50__testmultiplegenomes.RAST.CDS.1773

28. UDP-3-O-(3-hydroxymyristoyl)glucosamine acyltransferase, EC 2.3.1.191
   (R)-3-Hydroxytetradecanoyl-[acyl-carrier protein] + UDP-3-O-(3-hydroxytetradecanoyl)-D-glucosamine => acyl carrier protein + H+ + UDP-2,3-bis(3-hydroxytetradecanoyl)glucosamine  (cytosol)
   Genes: Flavobacterium_frigidarium_A3_bc50__testmultiplegenomes.RAST.CDS.1776 or Flavobacterium_frigidarium_A3_bc50__testmultiplegenomes.RAST.CDS.1772 or Flavobacterium_frigidarium_A3_bc50__testmultiplegenomes.RAST.CDS.2392

29. Lipid A disaccaride synthase, EC 2.4.1.182
   2,3-Bis(3-hydroxytetradecanoyl)-beta-D-glucosaminyl 1-phosphate + UDP-2,3-bis(3-hydroxytetradecanoyl)glucosamine => H+ + Lipid A Disaccharide + UDP  (cytosol)
   Genes: Flavobacterium_frigidarium_A3_bc50__testmultiplegenomes.RAST.CDS.571

30. Tetraacyldisaccharide 4kinase, EC 2.7.1.130
   ATP + Lipid A Disaccharide => ADP + H+ + 2,3,23-Tetrakis(beta-hydroxymyristoyl)-D-glucosaminyl-1,6-beta-D-glucosamine 1,4-bisphosphate  (cytosol)
   Genes: Flavobacterium_frigidarium_A3_bc50__testmultiplegenomes.RAST.CDS.858

31. UDP-sugar hydrolase, EC 3.6.1.54
   H2O + UDP-2,3-bis(3-hydroxytetradecanoyl)glucosamine => 2 H+ + 2,3-Bis(3-hydroxytetradecanoyl)-beta-D-glucosaminyl 1-phosphate + UMP  (cytosol)
   Genes: Flavobacterium_frigidarium_A3_bc50__testmultiplegenomes.RAST.CDS.3219

Genes: Flavobacterium_frigidarium_A3_bc50__testmultiplegenomes.RAST.CDS.2962, Flavobacterium_frigidarium_A3_bc50__testmultiplegenomes.RAST.CDS.1535, Flavobacterium_frigidarium_A3_bc50__testmultiplegenomes.RAST.CDS.3039, Flavobacterium_frigidarium_A3_bc50__testmultiplegenomes.RAST.CDS.1304, Flavobacterium_frigidarium_A3_bc50__testmultiplegenomes.RAST.CDS.1872, Flavobacterium_frigidarium_A3_bc50__testmultiplegenomes.RAST.CDS.2119, Flavobacterium_frigidarium_A3_bc50__testmultiplegenomes.RAST.CDS.2353, Flavobacterium_frigidarium_A3_bc50__testmultiplegenomes.RAST.CDS.571, Flavobacterium_frigidarium_A3_bc50__testmultiplegenomes.RAST.CDS.777, Flavobacterium_frigidarium_A3_bc50__testmultiplegenomes.RAST.CDS.858, Flavobacterium_frigidarium_A3_bc50__testmultiplegenomes.RAST.CDS.1776, Flavobacterium_frigidarium_A3_bc50__testmultiplegenomes.RAST.CDS.1772, Flavobacterium_frigidarium_A3_bc50__testmultiplegenomes.RAST.CDS.2392, Flavobacterium_frigidarium_A3_bc50__testmultiplegenomes.RAST.CDS.1773, Flavobacterium_frigidarium_A3_bc50__testmultiplegenomes.RAST.CDS.3219